AGORA2 Bifidobacterium adolescentis BBMN23: Galactose metabolism
Organism: Bifidobacterium adolescentis BBMN23
6 reactions and 15 genes.

1. b-galactosidase (LACZ), EC 3.2.1.23
   H2O + Lactose => D-Galactose + D-glucose  (cytosol)
   Genes: Bifidobacterium_adolescentis_BBMN23__.RAST.CDS.1519 or Bifidobacterium_adolescentis_BBMN23__.RAST.CDS.477 or Bifidobacterium_adolescentis_BBMN23__.RAST.CDS.1387 or Bifidobacterium_adolescentis_BBMN23__.RAST.CDS.1765 or Bifidobacterium_adolescentis_BBMN23__.RAST.CDS.1703 or Bifidobacterium_adolescentis_BBMN23__.RAST.CDS.1701 or Bifidobacterium_adolescentis_BBMN23__.RAST.CDS.1702 or Bifidobacterium_adolescentis_BBMN23__.RAST.CDS.1698 or Bifidobacterium_adolescentis_BBMN23__.RAST.CDS.1699 or Bifidobacterium_adolescentis_BBMN23__.RAST.CDS.1700

2. Galactokinase (GALK), EC 2.7.1.6
   ATP + D-Galactose => ADP + D-galactopyranose 1-phosphate + H+  (cytosol)
   Genes: Bifidobacterium_adolescentis_BBMN23__.RAST.CDS.1453

3. Galactose-1-Phosphate Uridylyltransferase (GALT), EC 2.7.7.10, 2.7.7.64
   D-galactopyranose 1-phosphate + H+ + UTP <=> Diphosphate + UDP-D-galactose(2-)  (cytosol)
   Genes: Bifidobacterium_adolescentis_BBMN23__.RAST.CDS.1454

4. UDPglucose 4-Epimerase (UDPG4E), EC 5.1.3.2
   UDPglucose <=> UDP-D-galactose(2-)  (cytosol)
   Genes: Bifidobacterium_adolescentis_BBMN23__.RAST.CDS.428 or Bifidobacterium_adolescentis_BBMN23__.RAST.CDS.430

5. UDPglucose-Hexose-1-Phosphate Uridylyltransferase (UGLT), EC 2.7.7.12
   D-galactopyranose 1-phosphate + UDPglucose <=> D-Glucose 1-phosphate + UDP-D-galactose(2-)  (cytosol)

6. UTP-Glucose-1-Phosphate Uridylyltransferase (GALU), EC 2.7.7.9
   D-Glucose 1-phosphate + H+ + UTP <=> Diphosphate + UDPglucose  (cytosol)
   Genes: Bifidobacterium_adolescentis_BBMN23__.RAST.CDS.943